Organism: Echinicola vietnamensis DSM 17526, genome GCF_000325705.1 (Bacteroidota); 6 of 8 orthologous groups of one pathway present.

- Zwf, Glucose-6-phosphate dehydrogenase (COG0364; EC 1.1.1.49): ECHVI_RS13965 (WP_015266653.1, 505 aa)
- Pgl, 6-phosphogluconolactonase (COG0363; EC 3.1.1.31): ECHVI_RS13970 (WP_245553325.1, 242 aa), ECHVI_RS18925 (WP_015267646.1, 775 aa), ECHVI_RS19610 (WP_015267778.1, 306 aa), ECHVI_RS21015 (WP_015268031.1, 257 aa)
- Gnd, 6-phosphogluconate dehydrogenase (COG0362; EC 1.1.1.44): ECHVI_RS02310 (WP_015264330.1, 636 aa), ECHVI_RS13960 (WP_015266652.1, 465 aa), ECHVI_RS20555 (WP_015267951.1, 484 aa)
- Rpe, Ribulose-5-phosphate 3-epimerase (COG0036; EC 5.1.3.1): ECHVI_RS17400 (WP_015267336.1, 216 aa)
- RpiB, Ribose 5-phosphate isomerase B (COG0698; EC 5.3.1.6): ECHVI_RS05775 (WP_015265021.1, 145 aa), ECHVI_RS13955 (WP_015266651.1, 151 aa)
- TalB, Transaldolase (COG0176; EC 2.2.1.2): ECHVI_RS12200 (WP_015266303.1, 219 aa)
Not found in this genome: RpiA (COG0120), TktA (COG0021)

Pathway or system: Pentose phosphate pathway.
